Riboflavin metabolism - Aquiluna borgnonia
KEGG pathway aqg00740
Organism: Aquiluna borgnonia (Prokaryotes > Bacteria > Actinomycetota > Aquiluna)
The steps and any description are KEGG's general ones. This genome's genes are matched to them by orthology.
Class: Metabolism > Metabolism of cofactors and vitamins

Riboflavin biosynthesis, plants and bacteria, GTP => riboflavin/FMN/FAD (module M00125, complete in this genome):
1. GTP => 2,5-Diamino-6-(5-phospho-D-ribosylamino)pyrimidin-4(3H)-one. GTP + 4 H2O <=> Formate + 2,5-Diamino-6-(5-phospho-D-ribosylamino)pyrimidin-4(3H)-one + 2 Orthophosphate (R00425, EC 3.5.4.25). Catalysed by 3,4-dihydroxy 2-butanone 4-phosphate synthase / GTP cyclohydrolase II: ribB (HRU87_01150).
2. 2,5-Diamino-6-(5-phospho-D-ribosylamino)pyrimidin-4(3H)-one => 5-Amino-6-(5'-phosphoribosylamino)uracil. 2,5-Diamino-6-(5-phospho-D-ribosylamino)pyrimidin-4(3H)-one + H2O <=> 5-Amino-6-(5'-phosphoribosylamino)uracil + Ammonia (R03459, EC 3.5.4.26). Catalysed by diaminohydroxyphosphoribosylaminopyrimidine deaminase / 5-amino-6-(5-phosphoribosylamino)uracil reductase: ribD (HRU87_01160).
3. 5-Amino-6-(5'-phosphoribosylamino)uracil => 5-Amino-6-(5'-phospho-D-ribitylamino)uracil. 5-Amino-6-(5'-phospho-D-ribitylamino)uracil + NADP+ <=> 5-Amino-6-(5'-phosphoribosylamino)uracil + NADPH + H+ (R03458, EC 1.1.1.193). Catalysed by diaminohydroxyphosphoribosylaminopyrimidine deaminase / 5-amino-6-(5-phosphoribosylamino)uracil reductase: ribD.
4. 5-Amino-6-(5'-phospho-D-ribitylamino)uracil => 5-Amino-6-(1-D-ribitylamino)uracil. 5-Amino-6-(5'-phospho-D-ribitylamino)uracil + H2O <=> 5-Amino-6-(1-D-ribitylamino)uracil + Orthophosphate (R07280, EC 3.1.3.104). Catalysed by 5-amino-6-(5-phospho-D-ribitylamino)uracil phosphatase: HRU87_06710.
5. New starting compound: D-Ribulose 5-phosphate => L-3,4-Dihydroxybutan-2-one 4-phosphate. D-Ribulose 5-phosphate <=> L-3,4-Dihydroxybutan-2-one 4-phosphate + Formate (R07281, EC 4.1.99.12). Catalysed by 3,4-dihydroxy 2-butanone 4-phosphate synthase / GTP cyclohydrolase II: ribB.
6. 5-Amino-6-(1-D-ribitylamino)uracil + L-3,4-Dihydroxybutan-2-one 4-phosphate => 6,7-Dimethyl-8-(D-ribityl)lumazine. 5-Amino-6-(1-D-ribitylamino)uracil + L-3,4-Dihydroxybutan-2-one 4-phosphate <=> 6,7-Dimethyl-8-(D-ribityl)lumazine + 2 H2O + Orthophosphate (R04457, EC 2.5.1.78). Catalysed by 6,7-dimethyl-8-ribityllumazine synthase: HRU87_01145.
7. 6,7-Dimethyl-8-(D-ribityl)lumazine => Riboflavin. 2 6,7-Dimethyl-8-(D-ribityl)lumazine <=> Riboflavin + 5-Amino-6-(1-D-ribitylamino)uracil (R00066, EC 2.5.1.9). Catalysed by riboflavin synthase: HRU87_01155.
8. Riboflavin => FMN. ATP + Riboflavin <=> ADP + FMN (R00549, EC 2.7.1.26). Catalysed by riboflavin kinase / FMN adenylyltransferase: ribF (HRU87_04630).
9. FMN => FAD. ATP + FMN <=> Diphosphate + FAD (R00161, EC 2.7.7.2). Catalysed by riboflavin kinase / FMN adenylyltransferase: ribF.

Modules complete in this genome:
  Riboflavin biosynthesis, plants and bacteria, GTP => riboflavin/FMN/FAD (M00125)
